MapMan bin: External stimuli response
Species: Ananas comosus
Database: MapMan bin assignment (PLAZA 5.0)
Identifier: 26
Child terms with annotated genes: External stimuli response > light (48); External stimuli response > symbiont (32); External stimuli response > virus (17); External stimuli response > multi-stress (1); External stimuli response > carbon dioxide (5); External stimuli response > gravity (12); External stimuli response > temperature (18); External stimuli response > drought (1); External stimuli response > salinity (7); External stimuli response > toxic compounds (15); External stimuli response > damage (1); External stimuli response > pathogen (72)

External stimuli response > light (48):
LOC109723466, Aco013347, Aco000718, LOC109716517, Aco008251, Aco003613, LOC109715306, LOC109720641, LOC109724268, Aco029153, Aco014284, LOC109712363, Aco006341, Aco014347, Aco008686, Aco003949, Aco005533, Aco004559, Aco004647, Aco030561, LOC109723947, LOC109713011, LOC109726161, Aco016398, Aco014242,
Aco026239, LOC109722434, Aco008296, LOC109708402, Aco001216, Aco001437, Aco010168, LOC109719379, LOC109728716, Aco001355, Aco009751, LOC109718092, Aco027928, Aco025121, Aco000252, Aco030099, LOC109719323, LOC109712281, LOC109714312, Aco022096, Aco016724, Aco004827, Aco028894

External stimuli response > symbiont (32):
Aco001046, Aco003445, Aco003635, Aco003961, Aco004217, Aco004459, Aco004673, Aco004886, Aco005792, Aco008773, Aco009855, Aco010077, Aco010789, Aco011208, Aco011381, Aco011559, Aco016002, Aco016902, LOC109707682, LOC109707972, LOC109709053, LOC109712797, LOC109713331, LOC109714146, LOC109715809,
LOC109717198, LOC109719302, LOC109719830, LOC109721658, LOC109723612, LOC109728138, LOC109728666

External stimuli response > virus (17):
- LOC109704016 (cysteine-rich repeat secretory protein 3-like)
- LOC109728713 (tobamovirus multiplication protein 2A-like)
- Aco016276
- Aco011885
- LOC109710941 (cysteine-rich repeat secretory protein 12-like)
- Aco029732
- Aco015774
- LOC109713185 (protein BTR1-like)
- LOC109711361 (cysteine-rich repeat secretory protein 60)
- LOC109727442 (protein BTR1-like)
- LOC109722878 (ADP-ribosylation factor-like protein 8a)
- Aco012913
- Aco001037
- LOC109725079 (tobamovirus multiplication protein 1-like)
- Aco010475
- LOC109707509 (tobamovirus multiplication protein 2A-like)
- Aco008646

External stimuli response > multi-stress (1):
- LOC109719645 (translocator protein homolog)

External stimuli response > carbon dioxide (5):
Aco004925, Aco006170, LOC109708102, LOC109715619, LOC109718087

External stimuli response > gravity (12):
Aco003981, Aco009490, Aco012593, Aco013555, Aco018991, Aco024148, Aco031813, LOC109708079, LOC109709092, LOC109711784, LOC109722509, LOC109723216

External stimuli response > temperature (18):
LOC109708207, Aco003856, Aco013130, LOC109723947, Aco005064, Aco015075, LOC109707181, Aco005619, Aco022544, LOC109714582, LOC109720684, Aco022880, LOC109712891, Aco003212, LOC109722007, Aco020850, Aco018162, Aco021879

External stimuli response > drought (1):
- Aco003034

External stimuli response > salinity (7):
LOC109717046 Aco014260 LOC109710657 Aco010829 LOC109713571 Aco015458 LOC109706499

External stimuli response > toxic compounds (15):
LOC109723839, Aco001511, Aco020035, LOC109709396, LOC109707629, LOC109719195, Aco012002, Aco009983, Aco009165, LOC109714550, Aco014828, Aco010125, LOC109721941, LOC109727871, Aco029595

External stimuli response > damage (1):
LOC109706704

External stimuli response > pathogen (72):
- Aco018138
- Aco023817
- Aco029399
- LOC109723650 (probable serine/threonine-protein kinase PBL9)
- Aco012195
- LOC109726118 (protein EDS1L-like)
- LOC109717533 (probable LRR receptor-like serine/threonine-protein kinase At1g74360)
- Aco005541
- Aco007388
- LOC109726719 (cysteine and histidine-rich domain-containing protein RAR1)
- LOC109711578 (polygalacturonase inhibitor 1-like)
- LOC109707602 (chitin elicitor-binding protein-like)
- Aco006601
- LOC109720524 (transcription factor TGA2.1-like)
- LOC109716388 (BTB/POZ domain and ankyrin repeat-containing protein NPR1-like)
- Aco029192
- Aco024570
- Aco004658
- Aco020624
- LOC109719616 (uncharacterized LOC109719616)
- Aco007470
- Aco029293
- Aco007915
- Aco004482
- Aco007711
- Aco001737
- Aco008353
- Aco011823
- LOC109708960 (serine/threonine-protein kinase PBL27-like)
- Aco011935
- LOC109704531 (defensin-like protein 1)
- LOC109709243 (probable serine/threonine-protein kinase PBL10)
- Aco026430
- Aco014813
- LOC109713656 (delta(1)-pyrroline-2-carboxylate reductase)
- LOC109721824 (serine/threonine-protein kinase RIPK-like)
- Aco016201
- LOC109720460 (probable serine/threonine-protein kinase PBL7)
- Aco001064
- Aco013045
- LOC109728445 (transcription factor TGA2.3-like)
- Aco026851
- LOC109727275 (probable serine/threonine-protein kinase PBL19)
- Aco017381
- Aco009586
- Aco018812
- LOC109726516 (serine/threonine-protein kinase PBS1-like)
- LOC109724276 (sigma factor binding protein 1, chloroplastic-like)
- Aco019962
- Aco000601
- Aco011938
- Aco004119
- Aco026045
- Aco003989
- LOC109710403 (serine/threonine-protein kinase PBS1-like)
- LOC109725156 (defensin-like protein 1)
- Aco011109
- Aco031586
- LOC109712464 (putative disease resistance protein At5g47280)
- LOC109724221 (serine/threonine-protein kinase PBL27)
- LOC109706475 (serine/threonine-protein kinase RIPK-like)
- Aco012507
- LOC109718580 (calmodulin-binding protein 60 B-like)
- Aco027950
- Aco004586
- Aco010209
- Aco001161
- Aco003845
- Aco002513
- LOC109725524 (polygalacturonase inhibitor 1-like)
- LOC109719717 (probable serine/threonine-protein kinase PBL11)
- Aco029373
